Carbohydrate metabolism > sucrose metabolism > degradation > hexokinase
Dioscorea dumetorum, MapMan bin assignment (PLAZA 5.0)

Identifier: 3.1.4.3
Parent bin: Carbohydrate metabolism > sucrose metabolism > degradation

Genes assigned to this bin (16):
DDU096G0022 DDU234G0005 DDU245G0007 DDU254G0004 DDU256G0609 DDU314G0320 DDU524G0425 DDU556G0796 DDU613G0625 DDU689G0456 DDU693G0396 DDU763G0013 DDU776G0028 DDU794G0013 DDU901G0001 DDU913G0010
